Organism: Chlamydomonas reinhardtii
Source: MapMan bin assignment (PLAZA 5.0)

Component SR-alpha (1):
- CHLRE_16g683950v5 (uncharacterized protein)

Component SR-beta (1):
- CHLRE_17g718350v5 (uncharacterized protein)

MapMan bin: Protein translocation > endoplasmic reticulum > co-translational insertion system > SRP (signal recognition particle) receptor complex
Identifier: 23.3.1.2
Parent bin: Protein translocation > endoplasmic reticulum > co-translational insertion system
Child terms with annotated genes: Protein translocation > endoplasmic reticulum > co-translational insertion system > SRP (signal recognition particle) receptor complex > component SR-alpha (1); Protein translocation > endoplasmic reticulum > co-translational insertion system > SRP (signal recognition particle) receptor complex > component SR-beta (1)
